One subsystem of 16bestgem Ascophyllum nodosum MALE, a genome-scale metabolic model of Ascophyllum nodosum: 4 reactions and 10 genes.

reaction | equation | compartment | EC | gene rule | PMID
4-Coumarate:CoA ligase (AMP-forming) | 4-coumarate + coenzyme A + ATP -> (E)-4-coumaroyl-CoA + AMP + diphosphate | cytosol | - | A_nodosum_M_contig102_88_1 | -
rxn01178 | 3 H+ + 3 malonyl-CoA + (E)-4-coumaroyl-CoA -> naringenin chalcone + 3 CO2 + 4 coenzyme A | cytosol | - | (A_nodosum_M_contig653_8_1) or (A_nodosum_M_contig385_3_2) or (A_nodosum_M_contig653_8_1 and A_nodosum_M_contig385_3_2) | -
Naringenin chalcone isomerase | naringenin chalcone -> (2S)-naringenin | cytosol | - | (A_nodosum_M_contig7126_5_1) or (A_nodosum_M_contig306_1_2 and A_nodosum_M_contig6942_2_1 and A_nodosum_M_contig10214_2_5) or (A_nodosum_M_contig6942_1_1 and A_nodosum_M_contig306_1_2 and A_nodosum_M_contig10214_2_5 and A_nodosum_M_contig6942_2_1) or (A_nodosum_M_contig1104_2_1) or (A_nodosum_M_contig1471_14_1) | -
RXN-11468 | dihydro-4-coumaroyl-CoA + 3 malonyl-CoA + 3 H+ -> phloretin + 4 coenzyme A + 3 CO2 | cytosol | - | (A_nodosum_M_contig385_3_2) or (A_nodosum_M_contig653_8_1) or (A_nodosum_M_contig653_8_1 and A_nodosum_M_contig385_3_2) | -

Genes: A_nodosum_M_contig102_88_1, A_nodosum_M_contig7126_5_1, A_nodosum_M_contig306_1_2, A_nodosum_M_contig6942_2_1, A_nodosum_M_contig10214_2_5, A_nodosum_M_contig6942_1_1, A_nodosum_M_contig1104_2_1, A_nodosum_M_contig1471_14_1, A_nodosum_M_contig653_8_1, A_nodosum_M_contig385_3_2

Subsystem: flavonoid di-C-glucosylation